Enzyme classification > EC_2 transferases > EC_2.3 acyltransferase
Oryza brachyantha, MapMan bin assignment (PLAZA 5.0)

Identifier: 50.2.3
Parent bin: Enzyme classification > EC_2 transferases

Genes assigned to this bin (81):
- LOC102700100 (chalcone synthase-like)
- LOC102700556 (bisdemethoxycurcumin synthase-like)
- LOC102700703 (phenolic glucoside malonyltransferase 1-like)
- LOC102701074 (agmatine coumaroyltransferase-1-like)
- LOC102702671 (acyl transferase 15-like)
- LOC102702934 (acyl transferase 15-like)
- LOC102704612 (phenolic glucoside malonyltransferase 1-like)
- LOC102704619 (hydroxycinnamoyltransferase 1-like)
- LOC102706194 (uncharacterized acetyltransferase At3g50280-like)
- LOC102706796 (bisdemethoxycurcumin synthase-like)
- LOC102706877 (spermidine hydroxycinnamoyltransferase 2-like)
- LOC102707153 (acyl transferase 1-like)
- LOC102707711 (bisdemethoxycurcumin synthase-like)
- LOC102708644 (putrescine hydroxycinnamoyltransferase 3)
- LOC102708856 (putrescine hydroxycinnamoyltransferase 1-like)
- LOC102708902 (acyl transferase 10-like)
- LOC102710161 (acyl transferase 9-like)
- LOC102713120 (acyl transferase 15-like)
- LOC102713667 (acyl transferase 15-like)
- LOC102715335 (bisdemethoxycurcumin synthase-like)
- LOC102715601 (uncharacterized acetyltransferase At3g50280-like)
- LOC102715698 (acyl transferase 15-like)
- LOC102717111 (uncharacterized acetyltransferase At3g50280-like)
- LOC102718145 (phenolic glucoside malonyltransferase 1-like)
- LOC102719723 (coniferyl alcohol acyltransferase-like)
- LOC102719768 (benzyl alcohol O-benzoyltransferase-like)
- LOC102720062 (benzyl alcohol O-benzoyltransferase-like)
- LOC102720599 (acyl transferase 15-like)
- LOC102720642 (acyl transferase 9)
- LOC102721773 (bisdemethoxycurcumin synthase-like)
- LOC102722923 (acyl transferase 1-like)
- OB0037G10100
- OB0079G10010
- OB01G10320
- OB01G15000
- OB01G21950
- OB01G25720
- OB01G26000
- OB01G32160
- OB01G51300
- OB02G24890
- OB02G24940
- OB02G33520
- OB02G44320
- OB03G16370
- OB03G30410
- OB03G39990
- OB04G12230
- OB04G12960
- OB04G25260
- OB04G27590
- OB04G31680
- OB04G33640
- OB05G18520
- OB06G10200
- OB06G12700
- OB06G12720
- OB06G13100
- OB06G14260
- OB06G15120
- OB06G27670
- OB07G12130
- OB07G14270
- OB07G16350
- OB07G16360
- OB07G21240
- OB07G21250
- OB07G21280
- OB07G22530
- OB07G22550
- OB08G10970
- OB09G17280
- OB10G10790
- OB10G10960
- OB10G12620
- OB10G12980
- OB10G13030
- OB10G14870
- OB10G16310
- OB11G12010
- OB11G22110
